Redox homeostasis > thiol-based redox regulation > methionine sulfoxide reductase activities > methionine R-enantiomer sulfoxide reductase (MsrB)
Oropetium thomaeum, MapMan bin assignment (PLAZA 5.0)

Identifier: 10.4.4.2
Parent bin: Redox homeostasis > thiol-based redox regulation > methionine sulfoxide reductase activities

Genes assigned to this bin (3):
- Ot_Chr2_g06269
- Ot_Chr4_g19626
- Ot_Chr5_g05128
